4-aminobutanoate degradation in Colletotrichum fioriniae PJ7

Class: Amino-acid degradation. Proteins placed by automatic annotation (unreviewed entries).

Member: succinate-semialdehyde dehydrogenase (NAD(+)) (EC 1.2.1.24); succinate-semialdehyde dehydrogenase [NAD(P)(+)] (EC 1.2.1.16); succinate-semialdehyde dehydrogenase (NADP(+)) (EC 1.2.1.79). Genes: CFIO01_11274 (A0A010Q6X3), CFIO01_09239 (A0A010QE75)
  succinate semialdehyde + NAD(+) + H2O = succinate + NADH + 2 H(+) [RHEA:13217]
  succinate semialdehyde + NADP(+) + H2O = succinate + NADPH + 2 H(+) [RHEA:13213]
